4-amino-4-deoxy-alpha-L-arabinose undecaprenyl phosphate biosynthesis in Veronia pacifica

Class: Glycolipid biosynthesis. Proteins placed by automatic annotation (unreviewed entries).

Sub-pathway: 4-amino-4-deoxy-alpha-L-arabinose undecaprenyl phosphate from UDP-4-deoxy-4-formamido-beta-L-arabinose and undecaprenyl phosphate
Step 1 of 2: undecaprenyl-phosphate 4-deoxy-4-formamido-L-arabinose transferase (EC 2.4.2.53). Genes: arnC (A8L45_21565, A0A1C3E9I1)
  UDP-4-deoxy-4-formamido-beta-L-arabinose + di-trans,octa-cis-undecaprenyl phosphate = 4-deoxy-4-formamido-alpha-L-arabinopyranosyl di-trans,octa-cis-undecaprenyl phosphate + UDP [RHEA:27722]
Step 2 of 2: 4-deoxy-4-formamido-L-arabinose-phosphoundecaprenol deformylase (EC 3.5.1.n3). Genes: arnD (A8L45_21575, A0A1C3E9D5)
  4-deoxy-4-formamido-alpha-L-arabinopyranosyl di-trans,octa-cis-undecaprenyl phosphate + H2O = 4-amino-4-deoxy-alpha-L-arabinopyranosyl di-trans,octa-cis-undecaprenyl phosphate + formate [RHEA:27734]
